MapMan bin: RNA processing > pre-mRNA splicing > U2-type-intron-specific major spliceosome > U4/U6 U5 small nuclear ribonucleoprotein particle (snRNP) > protein factor (SNU23)
Species: Sequoiadendron giganteum
Database: MapMan bin assignment (PLAZA 5.0)
Identifier: 16.2.1.5.2
Parent bin: RNA processing > pre-mRNA splicing > U2-type-intron-specific major spliceosome > U4/U6 U5 small nuclear ribonucleoprotein particle (snRNP)

Genes assigned to this bin (1):
- SEGI_34613
